L-asparagine biosynthesis in Bombilactobacillus bombi

Class: Amino-acid biosynthesis. Proteins placed by automatic annotation (unreviewed entries).

Sub-pathway: L-asparagine from L-aspartate (ammonia route)
Step 1 of 1: aspartate--ammonia ligase (EC 6.3.1.1). Genes: asnA (DS831_02530, A0A417ZJQ0)
  L-aspartate + NH4(+) + ATP = L-asparagine + AMP + diphosphate + H(+) [RHEA:11372]
